Organism: Caballeronia ptereochthonis. Proteins placed by automatic annotation (unreviewed entries).

Member: tRNA (guanine(46)-N(7))-methyltransferase (EC 2.1.1.33). Genes: trmB (AWB83_02096, A0A158ANH9)
  guanosine(46) in tRNA + S-adenosyl-L-methionine = N(7)-methylguanosine(46) in tRNA + S-adenosyl-L-homocysteine [RHEA:42708]

Pathway: N(7)-methylguanine-tRNA biosynthesis (trna modification) in Caballeronia ptereochthonis.
